L-methionine biosynthesis via de novo pathway in Apostasia shenzhenica

Class: Amino-acid biosynthesis. Proteins placed by automatic annotation (unreviewed entries).

Sub-pathway: L-homoserine from L-aspartate
Step 1 of 3: aspartate kinase (EC 2.7.2.4). Genes: AK1 (AXF42_Ash008309, A0A2I0AXH8), AK1 (AXF42_Ash009583, A0A2I0B9D2)
  L-aspartate + ATP = 4-phospho-L-aspartate + ADP [RHEA:23776]
Step 1 of 3: aspartate kinase (EC 2.7.2.4); homoserine dehydrogenase (EC 1.1.1.3). Genes: AKHSDH1 (AXF42_Ash009294, A0A2I0B3Q4)
  L-aspartate + ATP = 4-phospho-L-aspartate + ADP [RHEA:23776]
  L-homoserine + NAD(+) = L-aspartate 4-semialdehyde + NADH + H(+) [RHEA:15757]
  L-homoserine + NADP(+) = L-aspartate 4-semialdehyde + NADPH + H(+) [RHEA:15761]

Sub-pathway: L-methionine from L-homocysteine (MetE route)
Step 1 of 1: 5-methyltetrahydropteroyltriglutamate--homocysteine S-methyltransferase (EC 2.1.1.14). Genes: METE (AXF42_Ash018366, A0A2H9ZR93), METE (AXF42_Ash002302, A0A2I0AN47)
  5-methyltetrahydropteroyltri-L-glutamate + L-homocysteine = tetrahydropteroyltri-L-glutamate + L-methionine [RHEA:21196]

Not placed at a step:
Other members. Genes: AKHSDH1 (AXF42_Ash008040, A0A2I0A8E5)
